Fructose and mannose metabolism - Methanobacterium congolense
KEGG pathway mcub00051
Organism: Methanobacterium congolense (Prokaryotes > Archaea > Methanobacteriota > Methanobacterium)
The steps and any description are KEGG's general ones. This genome's genes are matched to them by orthology.
Class: Metabolism > Carbohydrate metabolism

[GDP-Man biosynthesis, Man => GDP-Man (module M01015, partly present)]
1. D-Mannose => D-Mannose 6-phosphate. Reaction R01326. No gene is listed for this step.
2. D-Mannose 6-phosphate <=> D-Mannose 1-phosphate (R01818, EC 5.4.2.8). Catalysed by phosphomannomutase / phosphoglucomutase: MCBB_0186, glmM_3 (MCBB_1474).
3. D-Mannose 1-phosphate => GDP-mannose. GTP + D-Mannose 1-phosphate <=> Diphosphate + GDP-mannose (R00885, EC 2.7.7.13). Catalysed by mannose-1-phosphate guanylyltransferase: MPG1 (MCBB_1473).

[Further reactions]
GDP-mannose => GDP-4-dehydro-6-deoxy-D-mannose. GDP-mannose <=> GDP-4-dehydro-6-deoxy-D-mannose + H2O (R00888, EC 4.2.1.47). Catalysed by GDPmannose 4,6-dehydratase: gmd (MCBB_1215).
D-Fructose 1,6-bisphosphate => D-Fructose 6-phosphate. D-Fructose 1,6-bisphosphate + H2O <=> D-Fructose 6-phosphate + Orthophosphate (R00762, EC 3.1.3.11). Catalysed by fructose 1,6-bisphosphate aldolase/phosphatase: MCBB_1644.
D-Fructose 1,6-bisphosphate <=> D-Glyceraldehyde 3-phosphate. D-Fructose 1,6-bisphosphate <=> Glycerone phosphate + D-Glyceraldehyde 3-phosphate (R01068, EC 4.1.2.13). Catalysed by fructose 1,6-bisphosphate aldolase/phosphatase: MCBB_1644; fructose-bisphosphate aldolase / 2-amino-3,7-dideoxy-D-threo-hept-6-ulosonate synthase: aroA' (MCBB_0939).
D-Glyceraldehyde 3-phosphate <=> Glycerone phosphate (R01015, EC 5.3.1.1). Catalysed by triosephosphate isomerase (TIM): tpiA (MCBB_0244).
D-Fructose 1-phosphate <=> Glycerone phosphate + D-Glyceraldehyde (R02568, EC 4.1.2.13). Catalysed by fructose 1,6-bisphosphate aldolase/phosphatase: MCBB_1644; fructose-bisphosphate aldolase / 2-amino-3,7-dideoxy-D-threo-hept-6-ulosonate synthase: aroA'.
L-Fuculose 1-phosphate => (S)-Lactaldehyde + Glycerone phosphate. L-Fuculose 1-phosphate <=> Glycerone phosphate + (S)-Lactaldehyde (R02262, EC 4.1.2.17). Catalysed by L-fuculose-phosphate aldolase: fucA (MCBB_2328).
